Pathway: Exopolysaccharide biosynthesis - Staphylococcus gallinarum
KEGG pathway sgai00543
Organism: Staphylococcus gallinarum (Prokaryotes > Bacteria > Bacilli > Staphylococcus)
Derived from the reference map by orthology, which does not show that the pathway is active here.
Only part of this genome's gene assignments is listed here.
Class: Metabolism > Glycan biosynthesis and metabolism

Genes:
- cysE (K3U27_00060): serine O-acetyltransferase [K00640; EC 2.3.1.30]
